Pathway: Monobactam biosynthesis - Quillaja saponaria (soapbark tree)
KEGG pathway qsa00261
Organism: Quillaja saponaria (soapbark tree) (Eukaryotes > Plants > Eudicots > Quillaja family)
The steps and any description are KEGG's general ones. This genome's genes are matched to them by orthology.
Class: Metabolism > Biosynthesis of other secondary metabolites

Reactions:
* L-Aspartate => 4-Phospho-L-aspartate. ATP + L-Aspartate <=> ADP + 4-Phospho-L-aspartate (R00480, EC 2.7.2.4). Catalysed by aspartate kinase: O6P43_013396; bifunctional aspartokinase / homoserine dehydrogenase 1: O6P43_025928, O6P43_032486.
* Sulfate => Adenylyl sulfate. ATP + Sulfate <=> Diphosphate + Adenylyl sulfate (R00529, EC 2.7.7.4). Catalysed by 3'-phosphoadenosine 5'-phosphosulfate synthase: O6P43_003307, O6P43_003436, O6P43_021517, O6P43_021629.
* Pyruvate + L-Aspartate 4-semialdehyde => (2S,4S)-4-Hydroxy-2,3,4,5-tetrahydrodipicolinate. L-Aspartate 4-semialdehyde + Pyruvate <=> (2S,4S)-4-Hydroxy-2,3,4,5-tetrahydrodipicolinate + H2O (R10147, EC 4.3.3.7). Catalysed by 4-hydroxy-tetrahydrodipicolinate synthase: O6P43_027104.
* (2S,4S)-4-Hydroxy-2,3,4,5-tetrahydrodipicolinate => 2,3,4,5-Tetrahydrodipicolinate. 2,3,4,5-Tetrahydrodipicolinate + NAD+ + H2O <=> (2S,4S)-4-Hydroxy-2,3,4,5-tetrahydrodipicolinate + NADH + H+ (R04198, EC 1.17.1.8). Catalysed by 4-hydroxy-tetrahydrodipicolinate reductase: O6P43_017729, O6P43_027334.
* (2S,4S)-4-Hydroxy-2,3,4,5-tetrahydrodipicolinate => 2,3,4,5-Tetrahydrodipicolinate. 2,3,4,5-Tetrahydrodipicolinate + NADP+ + H2O <=> (2S,4S)-4-Hydroxy-2,3,4,5-tetrahydrodipicolinate + NADPH + H+ (R04199, EC 1.17.1.8). Catalysed by 4-hydroxy-tetrahydrodipicolinate reductase: O6P43_017729, O6P43_027334.

Other genes on the map:
* O6P43_013092: aspartate-semialdehyde dehydrogenase [K00133; EC 1.2.1.11]
